Glutathione metabolism in Psilocybe cf. subviscida

Class: Sulfur metabolism. Proteins placed by automatic annotation (unreviewed entries).

Member: gamma-glutamyltransferase (EC 2.3.2.2); glutathione gamma-glutamate hydrolase (EC 3.4.19.13). Genes: D9619_001810 (A0A8H5BEF3)
  an N-terminal (5-L-glutamyl)-[peptide] + an alpha-amino acid = 5-L-glutamyl amino acid + an N-terminal L-alpha-aminoacyl-[peptide] [RHEA:23904]
  glutathione + H2O = L-cysteinylglycine + L-glutamate [RHEA:28807]
  an S-substituted glutathione + H2O = an S-substituted L-cysteinylglycine + L-glutamate [RHEA:59468]
